Proline biosynthesis in Caloramator E03

Genome GCF_006016075.1 (Clostridia); 4 of 4 orthologous groups present.

- ProB, Glutamate 5-kinase (COG0263; EC 2.7.2.11): FDN13_RS12470 (WP_138980691.1, 378 aa)
- ProA, Gamma-glutamyl phosphate reductase (COG0014; EC 1.2.1.41): FDN13_RS12465 (WP_138980690.1, 417 aa)
- ProC, Pyrroline-5-carboxylate reductase (COG0345; EC 1.5.1.2): FDN13_RS00555 (WP_138978389.1, 264 aa)
- OCDMu, Ornithine cyclodeaminase (COG2423; EC 4.3.1.12): FDN13_RS03050 (WP_138978847.1, 329 aa)
